Solute transport > channels > AMT family > ammonium transporter (AMT2/3)
Gossypium hirsutum, MapMan bin assignment (PLAZA 5.0)

Identifier: 24.3.4.2
Parent bin: Solute transport > channels > AMT family

Genes assigned to this bin (15):
Gohir.A01G228600 Gohir.A04G094400 Gohir.A08G062900 Gohir.A10G155000 Gohir.A11G126000 Gohir.A12G058300 Gohir.A13G170200 Gohir.D01G084800 Gohir.D01G218500 Gohir.D04G133800 Gohir.D08G071950 Gohir.D10G110900 Gohir.D11G131300 Gohir.D12G058200 Gohir.D13G175600
